L-isoleucine biosynthesis in Amycolatopsis vastitatis

Class: Amino-acid biosynthesis. Proteins placed by automatic annotation (unreviewed entries).

Sub-pathway: 2-oxobutanoate from L-threonine
Step 1 of 1: threonine ammonia-lyase (EC 4.3.1.19). Genes: ilvA (CF165_28625, A0A229SYI3)
  L-threonine = 2-oxobutanoate + NH4(+) [RHEA:22108]

Sub-pathway: 2-oxobutanoate from pyruvate
Step 1 of 3: (R)-citramalate synthase (EC 2.3.3.21). Genes: CF165_45935 (A0A229SM93), CF165_28935 (A0A229SY45)
  pyruvate + acetyl-CoA + H2O = (3R)-citramalate + CoA + H(+) [RHEA:19045]

Sub-pathway: L-isoleucine from 2-oxobutanoate
Step 1 of 4: acetolactate synthase (EC 2.2.1.6). Genes: CF165_28870 (A0A229SY29), CF165_28875 (A0A229SYA8)
  2 pyruvate + H(+) = (2S)-2-acetolactate + CO2 [RHEA:25249]
Step 2 of 4: ketol-acid reductoisomerase (NADP(+)) (EC 1.1.1.86); ketol-acid reductoisomerase [NAD(P)(+)] (EC 1.1.1.383). Genes: ilvC (CF165_28880, A0A229SYN1)
  (2R)-2,3-dihydroxy-3-methylbutanoate + NADP(+) = (2S)-2-acetolactate + NADPH + H(+) [RHEA:22068]
  (2R,3R)-2,3-dihydroxy-3-methylpentanoate + NADP(+) = (S)-2-ethyl-2-hydroxy-3-oxobutanoate + NADPH + H(+) [RHEA:13493]
Step 3 of 4: dihydroxy-acid dehydratase (EC 4.2.1.9). Genes: ilvD (CF165_28860, A0A229SYB3), ilvD (CF165_14305, A0A229T9Z8)
  (2R,3R)-2,3-dihydroxy-3-methylpentanoate = (S)-3-methyl-2-oxopentanoate + H2O [RHEA:27694]
  (2R)-2,3-dihydroxy-3-methylbutanoate = 3-methyl-2-oxobutanoate + H2O [RHEA:24809]
Step 4 of 4: branched-chain-amino-acid transaminase (EC 2.6.1.42). Genes: CF165_43025 (A0A229SNF9)
  L-isoleucine + 2-oxoglutarate = (S)-3-methyl-2-oxopentanoate + L-glutamate [RHEA:24801]
  L-valine + 2-oxoglutarate = 3-methyl-2-oxobutanoate + L-glutamate [RHEA:24813]
  L-leucine + 2-oxoglutarate = 4-methyl-2-oxopentanoate + L-glutamate [RHEA:18321]

Not placed at a step:
Other members. Genes: CF165_16995 (A0A229T906)
